A KEGG organism pathway
Organism: Oleiphilus messinensis (Prokaryotes > Bacteria > other Gammaproteobacteria > Oleiphilus)
Projected from a reference pathway through KEGG orthologs, so not all of it need apply to this organism.

[Reaction sequence 1]
1) Palmitoyl-CoA => trans-Hexadec-2-enoyl-CoA. Palmitoyl-CoA + FAD <=> trans-Hexadec-2-enoyl-CoA + FADH2 (R01279, EC 1.3.8.7, 1.3.8.8, 1.3.99.-). Catalysed by acyl-CoA dehydrogenase: OLMES_0983, OLMES_4304, OLMES_4396, OLMES_5123; long-chain-acyl-CoA dehydrogenase: OLMES_1063, OLMES_2454; acyl-CoA dehydrogenase: OLMES_5090.
2) trans-Hexadec-2-enoyl-CoA <=> (S)-3-Hydroxyhexadecanoyl-CoA. (S)-3-Hydroxyhexadecanoyl-CoA <=> trans-Hexadec-2-enoyl-CoA + H2O (R04738, EC 4.2.1.17). Catalysed by 3-hydroxyacyl-CoA dehydrogenase / enoyl-CoA hydratase / 3-hydroxybutyryl-CoA epimerase: OLMES_2467, OLMES_3516, OLMES_5091; 3-hydroxyacyl-CoA dehydrogenase / enoyl-CoA hydratase / 3-hydroxybutyryl-CoA epimerase / enoyl-CoA isomerase: OLMES_2513.
3) (S)-3-Hydroxyhexadecanoyl-CoA <=> 3-Oxopalmitoyl-CoA. (S)-3-Hydroxyhexadecanoyl-CoA + NAD+ <=> 3-Oxopalmitoyl-CoA + NADH + H+ (R04737, EC 1.1.1.35). Catalysed by 3-hydroxyacyl-CoA dehydrogenase / enoyl-CoA hydratase / 3-hydroxybutyryl-CoA epimerase: OLMES_2467, OLMES_3516, OLMES_5091; 3-hydroxyacyl-CoA dehydrogenase / enoyl-CoA hydratase / 3-hydroxybutyryl-CoA epimerase / enoyl-CoA isomerase: OLMES_2513; 3-hydroxyacyl-CoA dehydrogenase: OLMES_5351.
4) 3-Oxopalmitoyl-CoA <=> Tetradecanoyl-CoA + Acetyl-CoA. Tetradecanoyl-CoA + Acetyl-CoA <=> CoA + 3-Oxopalmitoyl-CoA (R03991, EC 2.3.1.16). Catalysed by acetyl-CoA acyltransferase: OLMES_2514, OLMES_5092.
5) Tetradecanoyl-CoA => trans-Tetradec-2-enoyl-CoA. Tetradecanoyl-CoA + FAD <=> trans-Tetradec-2-enoyl-CoA + FADH2 (R03990, EC 1.3.8.7, 1.3.8.8, 1.3.99.-). Catalysed by acyl-CoA dehydrogenase: OLMES_0983, OLMES_4304, OLMES_4396, OLMES_5123; long-chain-acyl-CoA dehydrogenase: OLMES_1063, OLMES_2454; acyl-CoA dehydrogenase: OLMES_5090.
6) trans-Tetradec-2-enoyl-CoA <=> (S)-3-Hydroxytetradecanoyl-CoA. (S)-3-Hydroxytetradecanoyl-CoA <=> trans-Tetradec-2-enoyl-CoA + H2O (R04740, EC 4.2.1.17). Catalysed by 3-hydroxyacyl-CoA dehydrogenase / enoyl-CoA hydratase / 3-hydroxybutyryl-CoA epimerase: OLMES_2467, OLMES_3516, OLMES_5091; 3-hydroxyacyl-CoA dehydrogenase / enoyl-CoA hydratase / 3-hydroxybutyryl-CoA epimerase / enoyl-CoA isomerase: OLMES_2513.
7) (S)-3-Hydroxytetradecanoyl-CoA <=> 3-Oxotetradecanoyl-CoA. (S)-3-Hydroxytetradecanoyl-CoA + NAD+ <=> 3-Oxotetradecanoyl-CoA + NADH (R04739, EC 1.1.1.35). Catalysed by 3-hydroxyacyl-CoA dehydrogenase / enoyl-CoA hydratase / 3-hydroxybutyryl-CoA epimerase: OLMES_2467, OLMES_3516, OLMES_5091; 3-hydroxyacyl-CoA dehydrogenase / enoyl-CoA hydratase / 3-hydroxybutyryl-CoA epimerase / enoyl-CoA isomerase: OLMES_2513; 3-hydroxyacyl-CoA dehydrogenase: OLMES_5351.
8) 3-Oxotetradecanoyl-CoA <=> Lauroyl-CoA + Acetyl-CoA. Lauroyl-CoA + Acetyl-CoA <=> CoA + 3-Oxotetradecanoyl-CoA (R03858, EC 2.3.1.16). Catalysed by acetyl-CoA acyltransferase: OLMES_2514, OLMES_5092.
9) Lauroyl-CoA => 2-trans-Dodecenoyl-CoA. Lauroyl-CoA + FAD <=> 2-trans-Dodecenoyl-CoA + FADH2 (R03857, EC 1.3.8.7, 1.3.8.8, 1.3.99.-). Catalysed by acyl-CoA dehydrogenase: OLMES_0983, OLMES_4304, OLMES_4396, OLMES_5123; long-chain-acyl-CoA dehydrogenase: OLMES_1063, OLMES_2454; acyl-CoA dehydrogenase: OLMES_5090.
10) 2-trans-Dodecenoyl-CoA <=> (S)-3-Hydroxydodecanoyl-CoA. (S)-3-Hydroxydodecanoyl-CoA <=> 2-trans-Dodecenoyl-CoA + H2O (R04170, EC 4.2.1.17). Catalysed by 3-hydroxyacyl-CoA dehydrogenase / enoyl-CoA hydratase / 3-hydroxybutyryl-CoA epimerase: OLMES_2467, OLMES_3516, OLMES_5091; 3-hydroxyacyl-CoA dehydrogenase / enoyl-CoA hydratase / 3-hydroxybutyryl-CoA epimerase / enoyl-CoA isomerase: OLMES_2513.
11) (S)-3-Hydroxydodecanoyl-CoA <=> 3-Oxododecanoyl-CoA. (S)-3-Hydroxydodecanoyl-CoA + NAD+ <=> 3-Oxododecanoyl-CoA + NADH + H+ (R04741, EC 1.1.1.35). Catalysed by 3-hydroxyacyl-CoA dehydrogenase / enoyl-CoA hydratase / 3-hydroxybutyryl-CoA epimerase: OLMES_2467, OLMES_3516, OLMES_5091; 3-hydroxyacyl-CoA dehydrogenase / enoyl-CoA hydratase / 3-hydroxybutyryl-CoA epimerase / enoyl-CoA isomerase: OLMES_2513; 3-hydroxyacyl-CoA dehydrogenase: OLMES_5351.
12) 3-Oxododecanoyl-CoA <=> Decanoyl-CoA + Acetyl-CoA. Decanoyl-CoA + Acetyl-CoA <=> CoA + 3-Oxododecanoyl-CoA (R04742, EC 2.3.1.16). Catalysed by acetyl-CoA acyltransferase: OLMES_2514, OLMES_5092.
13) Decanoyl-CoA => trans-Dec-2-enoyl-CoA. Decanoyl-CoA + FAD <=> trans-Dec-2-enoyl-CoA + FADH2 (R04754, EC 1.3.8.7, 1.3.8.8, 1.3.99.-). Catalysed by acyl-CoA dehydrogenase: OLMES_0983, OLMES_4304, OLMES_4396, OLMES_5123; long-chain-acyl-CoA dehydrogenase: OLMES_1063, OLMES_2454; acyl-CoA dehydrogenase: OLMES_5090.
14) trans-Dec-2-enoyl-CoA <=> (S)-Hydroxydecanoyl-CoA. (S)-Hydroxydecanoyl-CoA <=> trans-Dec-2-enoyl-CoA + H2O (R04744, EC 4.2.1.17). Catalysed by 3-hydroxyacyl-CoA dehydrogenase / enoyl-CoA hydratase / 3-hydroxybutyryl-CoA epimerase: OLMES_2467, OLMES_3516, OLMES_5091; 3-hydroxyacyl-CoA dehydrogenase / enoyl-CoA hydratase / 3-hydroxybutyryl-CoA epimerase / enoyl-CoA isomerase: OLMES_2513.
15) (S)-Hydroxydecanoyl-CoA <=> 3-Oxodecanoyl-CoA. (S)-Hydroxydecanoyl-CoA + NAD+ <=> 3-Oxodecanoyl-CoA + NADH + H+ (R04743, EC 1.1.1.35). Catalysed by 3-hydroxyacyl-CoA dehydrogenase: OLMES_5351.
16) 3-Oxodecanoyl-CoA <=> Octanoyl-CoA + Acetyl-CoA. Octanoyl-CoA + Acetyl-CoA <=> CoA + 3-Oxodecanoyl-CoA (R03778, EC 2.3.1.16). Catalysed by acetyl-CoA acyltransferase: OLMES_2514, OLMES_5092.
17) Octanoyl-CoA => trans-Oct-2-enoyl-CoA. Octanoyl-CoA + FAD <=> trans-Oct-2-enoyl-CoA + FADH2 (R03777, EC 1.3.8.7, 1.3.8.8, 1.3.99.-). Catalysed by acyl-CoA dehydrogenase: OLMES_0983, OLMES_4304, OLMES_4396, OLMES_5123; long-chain-acyl-CoA dehydrogenase: OLMES_1063, OLMES_2454; acyl-CoA dehydrogenase: OLMES_5090.
18) trans-Oct-2-enoyl-CoA <=> (S)-3-Hydroxyoctanoyl-CoA. (S)-3-Hydroxyoctanoyl-CoA <=> trans-Oct-2-enoyl-CoA + H2O (R04746, EC 4.2.1.17). Catalysed by 3-hydroxyacyl-CoA dehydrogenase / enoyl-CoA hydratase / 3-hydroxybutyryl-CoA epimerase: OLMES_2467, OLMES_3516, OLMES_5091; 3-hydroxyacyl-CoA dehydrogenase / enoyl-CoA hydratase / 3-hydroxybutyryl-CoA epimerase / enoyl-CoA isomerase: OLMES_2513.
19) (S)-3-Hydroxyoctanoyl-CoA <=> 3-Oxooctanoyl-CoA. (S)-3-Hydroxyoctanoyl-CoA + NAD+ <=> 3-Oxooctanoyl-CoA + NADH + H+ (R04745, EC 1.1.1.35). Catalysed by 3-hydroxyacyl-CoA dehydrogenase / enoyl-CoA hydratase / 3-hydroxybutyryl-CoA epimerase: OLMES_2467, OLMES_3516, OLMES_5091; 3-hydroxyacyl-CoA dehydrogenase / enoyl-CoA hydratase / 3-hydroxybutyryl-CoA epimerase / enoyl-CoA isomerase: OLMES_2513; 3-hydroxyacyl-CoA dehydrogenase: OLMES_5351.
20) 3-Oxooctanoyl-CoA <=> Hexanoyl-CoA + Acetyl-CoA. Hexanoyl-CoA + Acetyl-CoA <=> CoA + 3-Oxooctanoyl-CoA (R04747, EC 2.3.1.16). Catalysed by acetyl-CoA acyltransferase: OLMES_2514, OLMES_5092.
21) Hexanoyl-CoA => trans-Hex-2-enoyl-CoA. Hexanoyl-CoA + FAD <=> trans-Hex-2-enoyl-CoA + FADH2 (R04751, EC 1.3.8.7, 1.3.8.8, 1.3.99.-). Catalysed by acyl-CoA dehydrogenase: OLMES_0983, OLMES_4304, OLMES_4396, OLMES_5123; long-chain-acyl-CoA dehydrogenase: OLMES_1063, OLMES_2454; acyl-CoA dehydrogenase: OLMES_5090.
22) trans-Hex-2-enoyl-CoA <=> (S)-Hydroxyhexanoyl-CoA. (S)-Hydroxyhexanoyl-CoA <=> trans-Hex-2-enoyl-CoA + H2O (R04749, EC 4.2.1.17). Catalysed by 3-hydroxyacyl-CoA dehydrogenase / enoyl-CoA hydratase / 3-hydroxybutyryl-CoA epimerase: OLMES_2467, OLMES_3516, OLMES_5091; 3-hydroxyacyl-CoA dehydrogenase / enoyl-CoA hydratase / 3-hydroxybutyryl-CoA epimerase / enoyl-CoA isomerase: OLMES_2513.
23) (S)-Hydroxyhexanoyl-CoA <=> 3-Oxohexanoyl-CoA. (S)-Hydroxyhexanoyl-CoA + NAD+ <=> 3-Oxohexanoyl-CoA + NADH + H+ (R04748, EC 1.1.1.35). Catalysed by 3-hydroxyacyl-CoA dehydrogenase / enoyl-CoA hydratase / 3-hydroxybutyryl-CoA epimerase: OLMES_2467, OLMES_3516, OLMES_5091; 3-hydroxyacyl-CoA dehydrogenase / enoyl-CoA hydratase / 3-hydroxybutyryl-CoA epimerase / enoyl-CoA isomerase: OLMES_2513; 3-hydroxyacyl-CoA dehydrogenase: OLMES_5351.
24) 3-Oxohexanoyl-CoA <=> Butanoyl-CoA + Acetyl-CoA. Acetyl-CoA + Butanoyl-CoA <=> CoA + 3-Oxohexanoyl-CoA (R01177, EC 2.3.1.16, 2.3.1.9). Catalysed by acetyl-CoA C-acetyltransferase: OLMES_1626, OLMES_1910, OLMES_2468, OLMES_3515, OLMES_4370; acetyl-CoA acyltransferase: OLMES_2514, OLMES_5092.
25) Butanoyl-CoA => Crotonoyl-CoA. Butanoyl-CoA + FAD <=> FADH2 + Crotonoyl-CoA (R01175, EC 1.3.8.7, 1.3.99.-). Catalysed by acyl-CoA dehydrogenase: OLMES_0983, OLMES_4304, OLMES_4396, OLMES_5123; acyl-CoA dehydrogenase: OLMES_5090.
26) Crotonoyl-CoA <=> (S)-3-Hydroxybutanoyl-CoA. (S)-3-Hydroxybutanoyl-CoA <=> Crotonoyl-CoA + H2O (R03026, EC 4.2.1.17). Catalysed by 3-hydroxyacyl-CoA dehydrogenase / enoyl-CoA hydratase / 3-hydroxybutyryl-CoA epimerase: OLMES_2467, OLMES_3516, OLMES_5091; 3-hydroxyacyl-CoA dehydrogenase / enoyl-CoA hydratase / 3-hydroxybutyryl-CoA epimerase / enoyl-CoA isomerase: OLMES_2513.
27) (S)-3-Hydroxybutanoyl-CoA <=> Acetoacetyl-CoA. (S)-3-Hydroxybutanoyl-CoA + NAD+ <=> Acetoacetyl-CoA + NADH + H+ (R01975, EC 1.1.1.35). Catalysed by 3-hydroxyacyl-CoA dehydrogenase / enoyl-CoA hydratase / 3-hydroxybutyryl-CoA epimerase: OLMES_2467, OLMES_3516, OLMES_5091; 3-hydroxyacyl-CoA dehydrogenase / enoyl-CoA hydratase / 3-hydroxybutyryl-CoA epimerase / enoyl-CoA isomerase: OLMES_2513; 3-hydroxyacyl-CoA dehydrogenase: OLMES_5351.
28) Acetoacetyl-CoA <=> Acetyl-CoA. 2 Acetyl-CoA <=> CoA + Acetoacetyl-CoA (R00238, EC 2.3.1.16, 2.3.1.9). Catalysed by acetyl-CoA C-acetyltransferase: OLMES_1626, OLMES_1910, OLMES_2468, OLMES_3515, OLMES_4370; acetyl-CoA acyltransferase: OLMES_2514, OLMES_5092.

[Further reactions]
  Hexadecanoic acid <=> Palmitoyl-CoA. ATP + Hexadecanoic acid + CoA <=> AMP + Palmitoyl-CoA + Diphosphate (R01280, EC 6.2.1.3). Catalysed by long-chain-fatty-acid---CoA ligase: OLMES_2181, OLMES_3076, OLMES_3330.
  (S)-3-Hydroxybutanoyl-CoA <=> (R)-3-Hydroxybutanoyl-CoA (R03276, EC 5.1.2.3). Catalysed by 3-hydroxyacyl-CoA dehydrogenase / enoyl-CoA hydratase / 3-hydroxybutyryl-CoA epimerase: OLMES_2467, OLMES_3516, OLMES_5091; 3-hydroxyacyl-CoA dehydrogenase / enoyl-CoA hydratase / 3-hydroxybutyryl-CoA epimerase / enoyl-CoA isomerase: OLMES_2513.
  cis,cis-3,6-Dodecadienoyl-CoA <=> trans,cis-Lauro-2,6-dienoyl-CoA (R04756, EC 5.3.3.8). Catalysed by 3-hydroxyacyl-CoA dehydrogenase / enoyl-CoA hydratase / 3-hydroxybutyryl-CoA epimerase / enoyl-CoA isomerase: OLMES_2513.
  Primary alcohol <=> Aldehyde. Primary alcohol + NAD+ <=> Aldehyde + NADH + H+ (R00623, EC 1.1.1.1). Catalysed by S-(hydroxymethyl)glutathione dehydrogenase / alcohol dehydrogenase: OLMES_0642, OLMES_2776; acetaldehyde dehydrogenase / alcohol dehydrogenase: OLMES_4058.
  Fatty acid => omega-Hydroxy fatty acid. Fatty acid + Oxygen + 2 Reduced rubredoxin + 2 H+ <=> omega-Hydroxy fatty acid + 2 Oxidized rubredoxin + H2O (R01347, EC 1.14.15.3). Catalysed by alkane 1-monooxygenase: OLMES_3728.
  Oxidized rubredoxin => Reduced rubredoxin. 2 Reduced rubredoxin + NAD+ + H+ <=> 2 Oxidized rubredoxin + NADH (R02000, EC 1.18.1.1, 1.18.1.3). Catalysed by 3-phenylpropionate/trans-cinnamate dioxygenase ferredoxin reductase component: OLMES_4338; rubredoxin---NAD+ reductase: OLMES_3725, OLMES_4764.
  Reduced rubredoxin + Alkane => Primary alcohol + Oxidized rubredoxin. Alkane + 2 Reduced rubredoxin + Oxygen + 2 H+ <=> 2 Oxidized rubredoxin + Primary alcohol + H2O (R02281, EC 1.14.15.3). Catalysed by alkane 1-monooxygenase: OLMES_3728.

Name of this pathway: Fatty acid degradation - Oleiphilus messinensis
KEGG pathway ome00071
Class: Metabolism > Lipid metabolism

[Modules complete in this genome]
  beta-Oxidation, acyl-CoA synthesis (M00086)
  beta-Oxidation (M00087)
